EMBL GEMs Roseovarius azorensis DSM 100674: Tyrosine, Tryptophan, and Phenylalanine Metabolism
Organism: Roseovarius azorensis DSM 100674
20 reactions and 24 genes.
The model file names no subsystems; reactions are grouped by the subsystem or pathway that their identifiers have in BiGG, VMH, KEGG or MetaCyc, so a group may be only a fragment of its pathway.

reaction | equation | compartment | EC | gene rule | PMID
3-deoxy-D-arabino-heptulosonate 7-phosphate synthetase | D-Erythrose 4-phosphate + H2O + Phosphoenolpyruvate -> 2-Dehydro-3-deoxy-D-arabino-heptonate 7-phosphate + Phosphate | cytosol | 2.5.1.54 | WP_093038797.1 | -
3-dehydroquinate synthase | 2-Dehydro-3-deoxy-D-arabino-heptonate 7-phosphate -> 3-Dehydroquinate + Phosphate | cytosol | 4.2.3.4 | WP_093033490.1 | -
3-dehydroquinate dehydratase, irreversible | 3-Dehydroquinate -> 3-Dehydroshikimate + H2O | cytosol | 4.2.1.10 | WP_093038813.1 | -
Shikimate dehydrogenase | 3-Dehydroshikimate + H+ + NADPH <-> NADP+ + Shikimate | cytosol | 1.1.1.282 | WP_093032972.1 | -
Shikimate kinase | ATP + Shikimate -> ADP + H+ + Shikimate 5-phosphate | cytosol | 2.7.1.71 | WP_093034252.1 | -
3-phosphoshikimate 1-carboxyvinyltransferase | Phosphoenolpyruvate + Shikimate 5-phosphate <-> 5-O-(1-Carboxyvinyl)-3-phosphoshikimate + Phosphate | cytosol | 2.5.1.19 | WP_093032177.1 | -
Chorismate synthase | 5-O-(1-Carboxyvinyl)-3-phosphoshikimate -> Chorismate + Phosphate | cytosol | 4.2.3.5 | WP_093032273.1 | -
Anthranilate synthase | Chorismate + L-Glutamine -> Anthranilate + L-Glutamate + H+ + Pyruvate | cytosol | 4.1.3.27 | WP_093032056.1 or (WP_093038022.1 and WP_093038030.1) | -
Anthranilate phosphoribosyltransferase | Anthranilate + 5-Phospho-alpha-D-ribose 1-diphosphate -> Diphosphate + N-(5-Phospho-D-ribosyl)anthranilate | cytosol | 2.4.2.18 | WP_093038033.1 | -
Phosphoribosylanthranilate isomerase (irreversible) | N-(5-Phospho-D-ribosyl)anthranilate -> 1-(2-Carboxyphenylamino)-1-deoxy-D-ribulose 5-phosphate | cytosol | 5.3.1.24 | WP_093038061.1 | -
Indole-3-glycerol-phosphate synthase | 1-(2-Carboxyphenylamino)-1-deoxy-D-ribulose 5-phosphate + H+ -> C'-(3-Indolyl)-glycerol 3-phosphate + CO2 + H2O | cytosol | 4.1.1.48 | WP_093038036.1 | -
Tryptophan synthase (indoleglycerol phosphate) | C'-(3-Indolyl)-glycerol 3-phosphate + L-Serine -> Glyceraldehyde 3-phosphate + H2O + L-Tryptophan | cytosol | 4.2.1.20 | WP_093038058.1 and WP_093038945.1 | -
Tryptophan synthase (indoleglycerol phosphate) | C'-(3-Indolyl)-glycerol 3-phosphate -> Glyceraldehyde 3-phosphate + Indole | cytosol | 4.2.1.20 | WP_093038945.1 | -
Tryptophan synthase (indole) | Indole + L-Serine -> H2O + L-Tryptophan | cytosol | 4.2.1.20 | WP_093038058.1 | -
Phenylalanine transaminase | 2-Oxoglutarate + L-Phenylalanine <-> L-Glutamate + Phenylpyruvate | cytosol | 2.6.1.9 | WP_093032194.1 or WP_093034225.1 or WP_093034726.1 or WP_093035399.1 or WP_093036724.1 or WP_093038584.1 or WP_093038652.1 | -
Tyrosine transaminase | 2-Oxoglutarate + L-Tyrosine <-> 3-(4-Hydroxyphenyl)pyruvate + L-Glutamate | cytosol | 2.6.1.1, 2.6.1.5, 2.6.1.57 | WP_093034225.1 or WP_093034726.1 or WP_093036724.1 or WP_093038652.1 | -
Indolepyruvate ferredoxin oxidoreductase (phenylpyvurate) | CoA + Phenylpyruvate + Ferredoxin (oxidized form 4:2) <-> CO2 + H+ + Phenylacetyl-CoA + Ferredoxin (reduced form 4:2) | cytosol | - | - | -
Chorismate mutase | Chorismate -> Prephenate | cytosol | 5.4.99.5 | - | -
Prephenate dehydrogenase | NAD+ + Prephenate -> 3-(4-Hydroxyphenyl)pyruvate + CO2 + NADH | cytosol | 1.3.1.12 | WP_093032177.1 or WP_093034222.1 | -
Prephenate dehydratase | H+ + Prephenate -> CO2 + H2O + Phenylpyruvate | cytosol | 4.2.1.91 | WP_093036570.1 | -